Organism: Drosophila melanogaster

Ligands in cell-cell communication lists:
- BthD (Selenoprotein BthD): listed by FlyPhoneDB2; other; low rank; prediction
- CG18641: listed by FlyPhoneDB2; other; low rank; prediction
- Drs (Drosomycin): listed by FlyPhoneDB2; other; low rank; prediction
- alphaTry (Trypsin alpha): listed by FlyPhoneDB2; other; moderate rank; prediction
- deltaTry (Trypsin delta): listed by FlyPhoneDB2; other; moderate rank; prediction
- dpp (Protein decapentaplegic): listed by FlyPhoneDB2; other; low rank; prediction

Receptor: egr
Protein name: Tumor necrosis factor family member eiger